5-methoxycarbonylmethyl-2-thiouridine-tRNA biosynthesis in Amblyomma parvum

Class: tRNA modification. Proteins placed by automatic annotation (unreviewed entries).

Other members. Genes: A0A023FU26
